Organism: Rattus norvegicus

Ligands in cell-cell communication lists:
1. Pnoc (Prepronociceptin): listed by ConnectomeDB2025; inferred from the human pair; PMID 10369464, 10692489, 11097863, 12070757, 12967935, 22827708, 7481766, 8849681

Receptor: Oprl1
Protein name: Nociceptin receptor